Dimethylallyl diphosphate biosynthesis in Pseudoselenomonas ruminis

Class: Isoprenoid biosynthesis. Proteins placed by automatic annotation (unreviewed entries).

Sub-pathway: dimethylallyl diphosphate from (2E)-4-hydroxy-3-methylbutenyl diphosphate
Step 1 of 1: 4-hydroxy-3-methylbut-2-enyl diphosphate reductase (EC 1.17.7.4). Genes: ispH (FZ040_02495, A0A5D6WD40)
  dimethylallyl diphosphate + 2 oxidized [2Fe-2S]-[ferredoxin] + H2O = (2E)-4-hydroxy-3-methylbut-2-enyl diphosphate + 2 reduced [2Fe-2S]-[ferredoxin] + 2 H(+) [RHEA:24825]
  isopentenyl diphosphate + 2 oxidized [2Fe-2S]-[ferredoxin] + H2O = (2E)-4-hydroxy-3-methylbut-2-enyl diphosphate + 2 reduced [2Fe-2S]-[ferredoxin] + 2 H(+) [RHEA:24488]
